Target: KRTAP13-4
Organism: Homo sapiens
Evidence: text mining, prediction, high-throughput screens or automatic expansion of pathway diagrams; not curated as such by hand
Identifier: Q3LI77
Protein name: Keratin-associated protein 13-4

Text-mined or predicted regulation:
1. Transcription factors without a cited paper, each regulates transcription of KRTAP13-4: CTCF [PAZAR, DoRothEA confidence D]

Intercellular roles and location: intracellular